One subsystem of KBase model GCF_000145295.1, a genome-scale metabolic model of Methanothermobacter marburgensis str. Marburg: 10 reactions and 7 genes.
The model file names no subsystems; reactions are grouped by the subsystem or pathway that their identifiers have in BiGG, VMH, KEGG or MetaCyc, so a group may be only a fragment of its pathway.

- L-Glutamate5-semialdehyde → H2O + H+ + 1-Pyrroline-5-carboxylate in the cytosol. L-glutamate 5-semialdehyde dehydratase (spontaneous), no gene assigned.
- 2-Oxoglutarate + N-Acetylornithine ⇌ L-Glutamate + 2-Acetamido-5-oxopentanoate in the cytosol. N2-Acetyl-L-ornithine:2-oxoglutarate aminotransferase (EC 2.6.1.11), encoded by MTBMA_RS08400.
- Acetyl-CoA + L-Glutamate → CoA + H+ + N-Acetyl-L-glutamate in the cytosol. Acetyl-CoA:L-glutamate N-acetyltransferase (EC 2.3.1.1), encoded by argJ [MTBMA_RS03125].
- L-Glutamate + N-Acetylornithine ⇌ Ornithine + N-Acetyl-L-glutamate in the cytosol. N2-Acetyl-L-ornithine:L-glutamate N-acetyltransferase (EC 2.3.1.35), encoded by argJ [MTBMA_RS03125].
- Ornithine → NH3 + L-Proline in the cytosol. L-ornithine ammonia-lyase (cyclizing; L-proline-forming) (EC 4.3.1.12), encoded by ala [MTBMA_RS00395].
- Ornithine + Carbamoylphosphate → Phosphate + H+ + Citrulline in the cytosol. Carbamoyl-phosphate:L-ornithine carbamoyltransferase (EC 2.1.3.3), encoded by argF [MTBMA_RS00165].
- Ornithine + H+ → CO2 + Putrescine in the cytosol. L-ornithine carboxy-lyase (putrescine-forming) (EC 4.1.1.17), no gene assigned.
- ATP + N-Acetyl-L-glutamate ⇌ ADP + n-acetylglutamyl-phosphate in the cytosol. ATP:N-acetyl-L-glutamate 5-phosphotransferase (EC 2.7.2.8), encoded by argB [MTBMA_RS03130].
- NADPH + H+ + n-acetylglutamyl-phosphate → NADP + Phosphate + 2-Acetamido-5-oxopentanoate in the cytosol. N-acetyl-L-glutamate-5-semialdehyde:NADP+ 5-oxidoreductase (phosphrylating) (EC 1.2.1.38), encoded by argC [MTBMA_RS06060].
- H2O + Agmatine → Urea + Putrescine in the cytosol. Agmatine amidinohydrolase (EC 3.5.3.11), encoded by speB [MTBMA_RS06160].

Subsystem: Arginine and proline metabolism